Tricarboxylic acid cycle in Kozakia baliensis

Class: Carbohydrate metabolism. Proteins placed by automatic annotation (unreviewed entries).

Sub-pathway: succinate from succinyl-CoA (ligase route)
Step 1 of 1: succinate--CoA ligase (ADP-forming) (EC 6.2.1.5); succinate--CoA ligase (GDP-forming) (EC 6.2.1.4). Genes: sucD (A0U89_10485, A0A1D8UV22)
  succinate + ATP + CoA = succinyl-CoA + ADP + phosphate [RHEA:17661]
  GTP + succinate + CoA = succinyl-CoA + GDP + phosphate [RHEA:22120]
Step 1 of 1: succinate--CoA ligase (ADP-forming) (EC 6.2.1.5); succinate--CoA ligase (GDP-forming) (EC 6.2.1.4); malate--CoA ligase (EC 6.2.1.9). Genes: sucC (A0U89_10480, A0A1D8UV31)
  succinate + ATP + CoA = succinyl-CoA + ADP + phosphate [RHEA:17661]
  GTP + succinate + CoA = succinyl-CoA + GDP + phosphate [RHEA:22120]
  (S)-malate + ATP + CoA = (S)-malyl-CoA + ADP + phosphate [RHEA:26193]

Sub-pathway: fumarate from succinate (eukaryal route)
Step 1 of 1: succinate dehydrogenase (EC 1.3.5.1). Genes: A0U89_04775 (A0A1D8USB8), A0U89_04780 (A0A1D8USE3)
  a quinone + succinate = fumarate + a quinol [RHEA:40523]

Sub-pathway: (S)-malate from fumarate
Step 1 of 1: fumarate hydratase (EC 4.2.1.2). Genes: fumC (A0U89_04790, A0A1D8USC1)
  (S)-malate = fumarate + H2O [RHEA:12460]

Sub-pathway: oxaloacetate from (S)-malate (quinone route)
Step 1 of 1: malate dehydrogenase (quinone) (EC 1.1.5.4). Genes: mqo (A0U89_04720, A0A1D8USB0)
  (S)-malate + a quinone = a quinol + oxaloacetate [RHEA:46012]

Sub-pathway: isocitrate from oxaloacetate
Step 1 of 2: citrate synthase (unknown stereospecificity) (EC 2.3.3.16); citrate (Si)-synthase (EC 2.3.3.1). Genes: gltA (A0U89_04735, A0A1D8USA7), gltA (A0U89_04455, A0A1D8UWY5)
  oxaloacetate + acetyl-CoA + H2O = citrate + CoA + H(+) [RHEA:16845]
Step 2 of 2: aconitate hydratase (EC 4.2.1.3); 2-methylisocitrate dehydratase (EC 4.2.1.99). Genes: A0U89_02445 (A0A1D8URB0), A0U89_04730 (A0A1D8USC4)
  citrate = D-threo-isocitrate [RHEA:10336]
  (2S,3R)-3-hydroxybutane-1,2,3-tricarboxylate = 2-methyl-cis-aconitate + H2O [RHEA:17941]

Not placed at a step:
Other members. Genes: A0U89_04770 (A0A1D8USD6)
